One subsystem of EMBL GEMs Leptospira kmetyi serovar Malaysia str Bejo Iso9, a genome-scale metabolic model of Leptospira kmetyi serovar Malaysia str Bejo Iso9: 3 reactions and 2 genes.
The model file names no subsystems; reactions are grouped by the subsystem or pathway that their identifiers have in BiGG, VMH, KEGG or MetaCyc, so a group may be only a fragment of its pathway.

1. DCTP deaminase, EC 3.5.4.13
   CTP + H+ + H2O => Ammonium + UTP  (cytosol)
   Genes: WP_010573083.1

2. Pyruvate kinase(5), EC 2.7.1.40
   H+ + IDP + Phosphoenolpyruvate => ITP + Pyruvate  (cytosol)
   Genes: WP_010572566.1

3. Uridine kinase (ITP:Uridine), EC 2.7.1.48
   ITP + Uridine => H+ + IDP + UMP  (cytosol)

Genes: WP_010573083.1, WP_010572566.1

Subsystem: Pyrimidine metabolism